EMBL GEMs Ensifer aridi TW10: Folate Metabolism
Organism: Ensifer aridi TW10
16 reactions and 16 genes.
The model file names no subsystems; reactions are grouped by the subsystem or pathway that their identifiers have in BiGG, VMH, KEGG or MetaCyc, so a group may be only a fragment of its pathway.

1. Glycolaldehyde dehydrogenase, EC 1.2.1.21
   Glycolaldehyde + H2O + Nicotinamide adenine dinucleotide → Glycolate + 2 H+ + Nicotinamide adenine dinucleotide - reduced  (cytosol)
   Genes: WP_026615327.1

2. 2-amino-4-hydroxy-6-hydroxymethyldihydropteridine diphosphokinase
   ATP + 2 Amino 4 hydroxy 6 hydroxymethyl 7 8 dihydropteridine → AMP + H+ + 2 Amino 4 hydroxy 6 hydroxymethyl 7 8 dihydropteridine diphosphate  (cytosol)
   Genes: WP_026613967.1

3. Dihydropteroate synthase, EC 2.5.1.15
   4-Aminobenzoate + 2 Amino 4 hydroxy 6 hydroxymethyl 7 8 dihydropteridine diphosphate → Dihydropteroate + Diphosphate  (cytosol)

4. Dihydrofolate reductase
   7,8-Dihydrofolate + Nicotinamide adenine dinucleotide phosphate ⇌ Nicotinamide adenine dinucleotide phosphate - reduced + Folate  (cytosol)

5. Folate reductase, EC 1.5.1.3
   Nicotinamide adenine dinucleotide phosphate - reduced + Folate → 7,8-Dihydrofolate + Nicotinamide adenine dinucleotide phosphate  (cytosol)
   Genes: WP_026617728.1

6. Aminomethyltransferase, EC 2.1.2.10
   5-Formyltetrahydrofolate + H+ → H2O + 5,10-Methenyltetrahydrofolate  (cytosol)
   Genes: WP_026616459.1 or WP_026617877.1

7. Methenyltetrahydrofolate cyclohydrolase, EC 3.5.4.9
   H2O + 5,10-Methenyltetrahydrofolate ⇌ 10-Formyltetrahydrofolate + H+  (cytosol)
   Genes: WP_026613190.1 or WP_026617980.1

8. Formyltetrahydrofolate deformylase, EC 3.5.1.10
   10-Formyltetrahydrofolate + H2O → Formate + H+ + 5,6,7,8-Tetrahydrofolate  (cytosol)
   Genes: WP_026616101.1 or WP_026616733.1

9. Formate-tetrahydrofolate ligase, EC 6.3.4.3
   ATP + Formate + 5,6,7,8-Tetrahydrofolate → 10-Formyltetrahydrofolate + ADP + Phosphate  (cytosol)
   Genes: WP_026617980.1

10. Glycine Cleavage System, EC 2.1.2.10
   Glycine + Nicotinamide adenine dinucleotide + 5,6,7,8-Tetrahydrofolate → CO2 + 5,10-Methylenetetrahydrofolate + Nicotinamide adenine dinucleotide - reduced + Ammonium  (cytosol)
   Genes: WP_026614034.1 and WP_026614035.1 and WP_026614036.1 and WP_026615520.1

11. Methylenetetrahydrofolate dehydrogenase (NADP), EC 1.5.1.5
   5,10-Methylenetetrahydrofolate + Nicotinamide adenine dinucleotide phosphate ⇌ 5,10-Methenyltetrahydrofolate + Nicotinamide adenine dinucleotide phosphate - reduced  (cytosol)
   Genes: WP_026613190.1

12. Tetrahydrofolate aminomethyltransferase, EC 2.1.2.10
   H2O + 5,10-Methenyltetrahydrofolate → 5-Formyltetrahydrofolate + H+  (cytosol)
   Genes: WP_026612572.1

13. 5 formethyltetrahydrofolate cyclo ligase, EC 6.3.3.2
   5-Formyltetrahydrofolate + ATP → ADP + 5,10-Methenyltetrahydrofolate + Phosphate  (cytosol)
   Genes: WP_026616459.1

14. 5,10-methylenetetrahydrofolate reductase (NADH), EC 1.5.1.20
   2 H+ + 5,10-Methylenetetrahydrofolate + Nicotinamide adenine dinucleotide - reduced → 5-Methyltetrahydrofolate + Nicotinamide adenine dinucleotide  (cytosol)
   Genes: WP_026617802.1

15. 5,10-methylenetetrahydrofolate reductase (NADH), EC 1.5.1.20
   H+ + 5,10-Methylenetetrahydrofolate + Nicotinamide adenine dinucleotide - reduced → 5-Methyltetrahydrofolate + Nicotinamide adenine dinucleotide  (cytosol)
   Genes: WP_026617802.1

16. 5 10 methylenetetrahydrofolatereductase  NADPH, EC 1.5.1.20
   2 H+ + 5,10-Methylenetetrahydrofolate + Nicotinamide adenine dinucleotide phosphate - reduced → 5-Methyltetrahydrofolate + Nicotinamide adenine dinucleotide phosphate  (cytosol)
   Genes: WP_026613723.1